Organism: Tropicimonas isoalkanivorans. Proteins placed by automatic annotation (unreviewed entries).

Other members. Genes: SAMN04488094_11298 (A0A1I1NS26)

Pathway: acetoin degradation (ketone degradation) in Tropicimonas isoalkanivorans.
